DTDP-L-rhamnose biosynthesis in Thalassospira mesophila

Class: Carbohydrate biosynthesis. Proteins placed by automatic annotation (unreviewed entries).

Member: dTDP-4-dehydrorhamnose 3,5-epimerase (EC 5.1.3.13). Genes: TMES_01400 (A0A1Y2L3R5)
  dTDP-4-dehydro-6-deoxy-alpha-D-glucose = dTDP-4-dehydro-beta-L-rhamnose [RHEA:16969]
